Beta-alanine metabolism in Collinsella aerofaciens ERR2230140
Subsystem of AGORA2 Collinsella aerofaciens ERR2230140, a genome-scale metabolic model of Collinsella aerofaciens ERR2230140, version 2.01. It holds 3 reactions and 2 genes.

reaction | equation | compartment | EC | gene rule | PMID
ABUTD: Aminobutyraldehyde Dehydrogenase | 4-Aminobutanal + H2O + NAD+ → 4-Aminobutanoate + 2 H+ + NADH | cytosol | 1.2.1.-, 1.2.1.19, 1.2.1.3 | ERR2230140.contigs.RAST.CDS.376 or ERR2230140.contigs.RAST.CDS.359 | -
ABUTR: 4-Aminobutyraldehyde:nad[c]+ oxidoreductase | 4-Aminobutanal + H2O + NADP+ ⇌ 4-Aminobutanoate + 2 H+ + NADPH | cytosol | 1.2.1.3 | ERR2230140.contigs.RAST.CDS.359 or ERR2230140.contigs.RAST.CDS.376 | -
BAMPPALDOX: Beta-Aminopropion Aldehyde:NAD+ Oxidoreductase | beta-Aminopropion aldehyde + H2O + NAD+ → beta-alanine + 2 H+ + NADH | cytosol | - | ERR2230140.contigs.RAST.CDS.359 or ERR2230140.contigs.RAST.CDS.376 | -

Genes: ERR2230140.contigs.RAST.CDS.376, ERR2230140.contigs.RAST.CDS.359